Glyoxylate cycle in Paralysiella testudinis

Class: Carbohydrate metabolism. Proteins placed by automatic annotation (unreviewed entries).

Sub-pathway: (S)-malate from isocitrate
Step 2 of 2: malate synthase (EC 2.3.3.9). Genes: glcB (JQU52_14560, A0A892ZLU7)
  glyoxylate + acetyl-CoA + H2O = (S)-malate + CoA + H(+) [RHEA:18181]
